Ribosome 30S subunit in arsenite-oxidising bacterium NT-25

Genome GCA_902502875.2 (Alphaproteobacteria); 21 of 21 orthologous groups present.

- RpsA, Ribosomal protein S1 (COG0539): RNT25_00146 (CAD6595854.1, 568 aa)
- RpsB, Ribosomal protein S2 (COG0052): RNT25_01973 (CAD6606992.1, 259 aa)
- RpsC, Ribosomal protein S3 (COG0092): RNT25_01868 (CAD6606425.1, 242 aa)
- RpsD, Ribosomal protein S4 or related protein (COG0522): RNT25_02388 (CAD6611423.1, 205 aa)
- RpsE, Ribosomal protein S5 (COG0098): RNT25_01879 (CAD6606472.1, 189 aa)
- RpsF, Ribosomal protein S6 (COG0360): RNT25_01504 (CAD6603976.1, 153 aa)
- RpsG, Ribosomal protein S7 (COG0049): RNT25_01858 (CAD6606386.1, 156 aa)
- RpsH, Ribosomal protein S8 (COG0096): RNT25_01876 (CAD6606456.1, 132 aa)
- RpsI, Ribosomal protein S9 (COG0103): RNT25_01620 (CAD6604876.1, 155 aa)
- RpsJ, Ribosomal protein S10 (COG0051): RNT25_01861 (CAD6606397.1, 102 aa)
- RpsK, Ribosomal protein S11 (COG0100): RNT25_01885 (CAD6606504.1, 129 aa)
- RpsL, Ribosomal protein S12 (COG0048): RNT25_01857 (CAD6606383.1, 150 aa)
- RpsM, Ribosomal protein S13 (COG0099): RNT25_01884 (CAD6606498.1, 122 aa)
- RpsN, Ribosomal protein S14 (COG0199): RNT25_01875 (CAD6606452.1, 101 aa)
- RpsO, Ribosomal protein S15P/S13E (COG0184): RNT25_00089 (CAD6595628.1, 89 aa)
- RpsP, Ribosomal protein S16 (COG0228): RNT25_03838 (CAD6619618.1, 124 aa)
- RpsQ, Ribosomal protein S17 (COG0186): RNT25_01871 (CAD6606437.1, 78 aa)
- RpsR, Ribosomal protein S18 (COG0238): RNT25_01503 (CAD6603974.1, 82 aa)
- RpsS, Ribosomal protein S19 (COG0185): RNT25_01866 (CAD6606417.1, 92 aa)
- RpsT, Ribosomal protein S20 (COG0268): RNT25_00412 (CAD6596907.1, 88 aa)
- RpsU, Ribosomal protein S21 (COG0828): RNT25_02300 (CAD6610488.1, 80 aa), RNT25_03103 (CAD6616369.1, 75 aa)
